Organism: Clostridium colinum DSM 6011, genome GCF_940677205.1 (Clostridia); 10 of 16 orthologous groups of one pathway present.

- RsmA, 16S rRNA A1518 and A1519 N6-dimethyltransferase RsmA/KsgA/DIM1 (COG0030; EC 2.1.1.182): NBW53_RS08510 (WP_250279029.1, 293 aa)
  adenosine(1518)/adenosine(1519) in 16S rRNA + 4 S-adenosyl-L-methionine = N(6)-dimethyladenosine(1518)/N(6)-dimethyladenosine(1519) in 16S rRNA + 4 S-adenosyl-L-homocysteine + 4 H(+)
- RsmB, 16S rRNA C967 or C1407 C5-methylase, RsmB/RsmF family (COG0144; EC 2.1.1.176): NBW53_RS01140 (WP_250278294.1, 443 aa), NBW53_RS02875 (WP_250278618.1, 453 aa)
  cytidine(967) in 16S rRNA + S-adenosyl-L-methionine = 5-methylcytidine(967) in 16S rRNA + S-adenosyl-L-homocysteine + H(+)
- RsmD, 16S rRNA G966 N2-methylase RsmD (COG0742; EC 2.1.1.171): NBW53_RS01655 (WP_250278392.1, 182 aa)
  guanosine(966) in 16S rRNA + S-adenosyl-L-methionine = N(2)-methylguanosine(966) in 16S rRNA + S-adenosyl-L-homocysteine + H(+)
- RsmE, 16S rRNA U1498 N3-methylase RsmE (COG1385; EC 2.1.1.193): NBW53_RS06385 (WP_250277429.1, 242 aa)
  uridine(1498) in 16S rRNA + S-adenosyl-L-methionine = N(3)-methyluridine(1498) in 16S rRNA + S-adenosyl-L-homocysteine + H(+)
- RsmG, 16S rRNA G527 N7-methylase RsmG (COG0357; EC 2.1.1.170): NBW53_RS00305 (WP_250278152.1, 236 aa)
  guanosine(527) in 16S rRNA + S-adenosyl-L-methionine = N(7)-methylguanosine(527) in 16S rRNA + S-adenosyl-L-homocysteine
- RmsH, 16S rRNA C1402 N4-methylase RsmH (COG0275; EC 2.1.1.199): NBW53_RS06015 (WP_250277352.1, 312 aa)
  cytidine(1402) in 16S rRNA + S-adenosyl-L-methionine = N(4)-methylcytidine(1402) in 16S rRNA + S-adenosyl-L-homocysteine + H(+)
- RsmI, 16S rRNA C1402 (ribose-2'-O) methylase RsmI (COG0313; EC 2.1.1.198): NBW53_RS04560 (WP_250278904.1, 285 aa)
  cytidine(1402) in 16S rRNA + S-adenosyl-L-methionine = 2'-O-methylcytidine(1402) in 16S rRNA + S-adenosyl-L-homocysteine + H(+)
- RimM, 16S rRNA maturation factor RimM (COG0806): NBW53_RS02305 (WP_250278513.1, 167 aa)
- RsuA, 16S rRNA U516 or 23S rRNA U2605 pseudouridylate synthase RsuA (COG1187; EC 5.4.99.19): NBW53_RS07690 (WP_250277691.1, 241 aa), NBW53_RS08715 (WP_250277877.1, 243 aa)
  uridine(516) in 16S rRNA = pseudouridine(516) in 16S rRNA
- YbeY, 16S rRNA maturation RNase YbeY (COG0319): NBW53_RS05690 (WP_250277293.1, 153 aa)
Not found in this genome: RsmC (COG2813), IMP4 (COG2136), Nop10 (COG2260), Tsr3 (COG2042), GAR1 (COG3277), RlmE (COG0293)

Pathway or system: 16S rRNA modification.
